Thiamine biosynthesis in Janthinobacterium Marseille

Genome GCF_000013625.1 (Betaproteobacteria); 6 of 11 orthologous groups present.

- ThiC, 4-amino-2-methyl-5-hydroxymethylpyrimidine (HMP) synthase ThiC (COG0422; EC 4.1.99.17): MMA_RS01995 (WP_012078249.1, 637 aa)
- ThiD, Hydroxymethylpyrimidine/phosphomethylpyrimidine kinase (COG0351; EC 2.7.1.49;EC 2.7.4.7): MMA_RS06330 (WP_041296429.1, 265 aa), MMA_RS15335 (WP_012080807.1, 282 aa)
- ThiS, Sulfur carrier protein ThiS (COG2104): MMA_RS01655 (WP_012078181.1, 67 aa), MMA_RS02000 (WP_238380024.1, 68 aa)
- ThiE, Thiamine monophosphate synthase (COG0352; EC 2.5.1.3): MMA_RS01665 (WP_012078183.1, 207 aa)
- ThiG, Thiazole synthase ThiGH, ThiG subunit (COG2022; EC 2.8.1.10): MMA_RS01660 (WP_041296318.1, 265 aa), MMA_RS02005 (WP_012078251.1, 265 aa)
- ThiL, Thiamine monophosphate kinase (COG0611; EC 2.7.4.16): MMA_RS03175 (WP_012078473.1, 322 aa)
Not found in this genome: ThiI (COG0301), ThiH (COG1060), ThiM (COG2145), ThiN (COG1564), ThiR (COG1992)
